One subsystem of Path2Models BMID000000140574, a genome-scale metabolic model of Acidovorax sp. (strain JS42): 25 reactions and 22 genes.
The model assigns no subsystems; reactions are grouped by the KEGG pathway of their KEGG reaction, so a group may be only a fragment of its pathway. Arrows are two-way because the pipeline did not curate directions.

1. 5,10-Methylenetetrahydrofolate:dUMP C-methyltransferase, EC 2.1.1.45
   (6R)-5,10-methylenetetrahydrofolate + dUMP ⇌ dTMP + dihydrofolate(2-)  (intracellular)
   Genes: Ajs_1197 or MetaCyc_GHWE_1210_MONOMER

2. 5,6,7,8-tetrahydrofolate:NAD+ oxidoreductase, EC 1.5.1.3
   H(+) + NADH(2-) + dihydrofolate(2-) ⇌ (6S)-5,6,7,8-tetrahydrofolate + NAD(+)  (intracellular)
   Genes: Ajs_1195

3. dihydrofolate:NAD+ oxidoreductase, EC 1.5.1.3
   H(+) + NADH(2-) + folate ⇌ dihydrofolate(2-) + NAD(+)  (intracellular)
   Genes: Ajs_1195

4. 5,6,7,8-tetrahydrofolate:NADP+ oxidoreductase, EC 1.5.1.3
   H(+) + dihydrofolate(2-) + NADPH ⇌ NADP(+) + (6S)-5,6,7,8-tetrahydrofolate  (intracellular)
   Genes: Ajs_1195 or MetaCyc_GHWE_1208_MONOMER

5. dihydrofolate:NADP+ oxidoreductase, EC 1.5.1.3
   H(+) + NADPH + folate ⇌ dihydrofolate(2-) + NADP(+)  (intracellular)
   Genes: Ajs_1195

6. 5-methyltetrahydrofolate:NADP+ oxidoreductase, EC 1.5.1.20, 1.7.99.5
   H(+) + (6R)-5,10-methylenetetrahydrofolate + NADPH ⇌ 5-methyltetrahydrofolate(2-) + NADP(+)  (intracellular)
   Genes: Ajs_0620

7. 5-Methyltetrahydrofolate:L-homocysteine S-methyltransferase, EC 2.1.1.13, 2.1.1.14
   L-methionine zwitterion + (6S)-5,6,7,8-tetrahydrofolate ⇌ homocysteine zwitterion + 5-methyltetrahydrofolate(2-)  (intracellular)
   Genes: Ajs_0083 or Ajs_0147 or Ajs_1630 or MetaCyc_GHWE_83_MONOMER or MetaCyc_GHWE_147_MONOMER

8. 5-methyltetrahydrofolate:NAD+ oxidoreductase, EC 1.5.1.20
   H(+) + NADH(2-) + (6R)-5,10-methylenetetrahydrofolate ⇌ 5-methyltetrahydrofolate(2-) + NAD(+)  (intracellular)
   Genes: Ajs_0620 or MetaCyc_GHWE_622_MONOMER

9. 5-methyltetrahydrofolate:ferredoxin oxidoreductase, EC 1.5.7.1
   2 H(+) + 2 reduced ferredoxin + (6R)-5,10-methylenetetrahydrofolate ⇌ 2 oxidized ferredoxin + 5-methyltetrahydrofolate(2-)  (intracellular)
   Genes: Ajs_0620

10. Trimethylsulfonium:tetrahydrofolate N-methyltransferase, EC 2.1.1.19
   H(+) + 5-methyltetrahydrofolate(2-) + dimethyl sulfide ⇌ trimethylsulfonium + (6S)-5,6,7,8-tetrahydrofolate  (intracellular)

11. 10-Formyltetrahydrofolate:5'-phosphoribosylglycinamide formyltransferase, EC 2.1.2.2
   H(+) + N(2)-formyl-N(1)-(5-phospho-D-ribosyl)glycinamide(2-) + (6S)-5,6,7,8-tetrahydrofolate ⇌ 10-formyltetrahydrofolate(2-) + N(1)-(5-phospho-D-ribosyl)glycinamide(1-)  (intracellular)
   Genes: Ajs_3391 or Ajs_3584

12. 10-Formyltetrahydrofolate:5'-phosphoribosyl-5-amino-4-imidazolecarboxamide formyltransferase, EC 2.1.2.3
   10-formyltetrahydrofolate(2-) + 5-amino-1-(5-phospho-D-ribosyl)imidazole-4-carboxamide(2-) ⇌ 5-formamido-1-(5-phospho-D-ribosyl)imidazole-4-carboxamide(2-) + (6S)-5,6,7,8-tetrahydrofolate  (intracellular)
   Genes: Ajs_3584 or Ajs_3391 or MetaCyc_GHWE_3630_MONOMER

13. 5,10-Methylenetetrahydrofolate:glycine hydroxymethyltransferase, EC 2.1.2.1
   (6R)-5,10-methylenetetrahydrofolate + H2O + glycine ⇌ L-serine + (6S)-5,6,7,8-tetrahydrofolate  (intracellular)
   Genes: Ajs_1660 or Ajs_1938 or MetaCyc_GHWE_1681_MONOMER

14. S-aminomethyldihydrolipoylprotein:(6S)-tetrahydrofolate aminomethyltransferase (ammonia-forming), EC 2.1.2.10
   NH4(+) + dihydrolipoylprotein + (6R)-5,10-methylenetetrahydrofolate ⇌ (6S)-5,6,7,8-tetrahydrofolate + S(8)-aminomethyldihydrolipoylprotein  (intracellular)
   Genes: Ajs_1938 or Ajs_1660

15. 10-Formyltetrahydrofolate amidohydrolase, EC 3.5.1.10
   H2O + 10-formyltetrahydrofolate(2-) ⇌ H(+) + formate + (6S)-5,6,7,8-tetrahydrofolate  (intracellular)
   Genes: Ajs_0428 or MetaCyc_GHWE_430_MONOMER

16. Formate:tetrahydrofolate ligase (ADP-forming), EC 3.5.4.9, 6.3.4.3
   ATP + formate + (6S)-5,6,7,8-tetrahydrofolate ⇌ 10-formyltetrahydrofolate(2-) + ADP + phosphate  (intracellular)
   Genes: Ajs_3391 or Ajs_3584 or MetaCyc_GHWE_2153_MONOMER

17. 5,10-Methenyltetrahydrofolate 5-hydrolase (decyclizing), EC 3.5.4.9, 6.3.4.3
   H2O + (6R)-5,10-methenyltetrahydrofolate ⇌ H(+) + 10-formyltetrahydrofolate(2-)  (intracellular)
   Genes: Ajs_2128 or MetaCyc_GHWE_2153_MONOMER

18. 10-Formyltetrahydrofolate:L-methionyl-tRNA N-formyltransferase, EC 2.1.2.9
   (6S)-5,6,7,8-tetrahydrofolate + N-formylmethionyl-tRNA(fMet) ⇌ 10-formyltetrahydrofolate(2-) + Met-tRNA(Met)  (intracellular)
   Genes: Ajs_4053

19. R04326, EC 2.1.2.2
   H2O + N(1)-(5-phospho-D-ribosyl)glycinamide(1-) + (6R)-5,10-methenyltetrahydrofolate ⇌ 2 H(+) + N(2)-formyl-N(1)-(5-phospho-D-ribosyl)glycinamide(2-) + (6S)-5,6,7,8-tetrahydrofolate  (intracellular)
   Genes: Ajs_3391

20. 5,6,7,8-tetrahydrofolate:NAD+ oxidoreductase, EC 1.5.1.3
   2 H(+) + 2 NADH(2-) + folate ⇌ (6S)-5,6,7,8-tetrahydrofolate + 2 NAD(+)  (intracellular)
   Genes: Ajs_1195

21. 5,10-methylenetetrahydrofolate:NAD+ oxidoreductase, EC 1.5.1.15, 1.5.1.5
   (6R)-5,10-methylenetetrahydrofolate + NAD(+) ⇌ NADH(2-) + (6R)-5,10-methenyltetrahydrofolate  (intracellular)
   Genes: Ajs_2128 or MetaCyc_GHWE_2153_MONOMER

22. 5,10-methylenetetrahydrofolate:NADP+ oxidoreductase, EC 1.5.1.5
   (6R)-5,10-methylenetetrahydrofolate + NADP(+) ⇌ (6R)-5,10-methenyltetrahydrofolate + NADPH  (intracellular)
   Genes: Ajs_2128 or MetaCyc_GHWE_2153_MONOMER

23. S-Aminomethyldihydrolipoylprotein:(6S)-tetrahydrofolate aminomethyltransferase (ammonia-forming), EC 2.1.2.10
   H2O + (6R)-5,10-methenyltetrahydrofolate ⇌ H(+) + 5-Formyltetrahydrofolate  (intracellular)
   Genes: Ajs_1938

24. 5,6,7,8-tetrahydrofolate:NADP+ oxidoreductase, EC 1.5.1.3
   2 H(+) + 2 NADPH + folate ⇌ 2 NADP(+) + (6S)-5,6,7,8-tetrahydrofolate  (intracellular)
   Genes: Ajs_1195

25. 5,10-Methylenetetrahydrofolate:D-alanine 2-hydroxymethyltransferase, EC 2.1.2.7
   D-alanine zwitterion + (6R)-5,10-methylenetetrahydrofolate + H2O ⇌ 2-methylserine zwitterion + (6S)-5,6,7,8-tetrahydrofolate  (intracellular)
   Genes: Ajs_1660 or Ajs_1938

Subsystem: One carbon pool by folate